One subsystem of AGORA2 Ruminococcaceae bacterium D16, a genome-scale metabolic model of Ruminococcaceae bacterium D16, version 2.01: 3 reactions and 3 genes.

reaction | equation | compartment | EC | gene rule | PMID
altronate hydrolase | D-Altronate => 2-Dehydro-3-deoxy-D-gluconate + H2O | cytosol | 4.2.1.7 | 552398.3.peg.2620 | -
2-dehydro-3-deoxygluconokinase | 2-Dehydro-3-deoxy-D-gluconate + ATP => 2-Dehydro-3-deoxy-D-gluconate 6-phosphate + ADP + H+ | cytosol | 2.7.1.178, 2.7.1.45 | 552398.3.peg.2898 | -
L-ribulose-5-phosphate 3-epimerase | L-Ribulose 5-phosphate <=> L-Xylulose 5-phosphate | cytosol | 5.1.3.22, 5.-.-.- | 552398.3.2597_38.peg | -

Subsystem: Pentose and glucuronate interconversions